# RNA polymerase - Halorhodospira halochloris
KEGG pathway hhk03020
Organism: Halorhodospira halochloris (Prokaryotes > Bacteria > other Gammaproteobacteria > Halorhodospira)
The steps and any description are KEGG's general ones. This genome's genes are matched to them by orthology.
Class: Genetic Information Processing > Transcription

Genes:
* rpoB (HH1059_22330): DNA-directed RNA polymerase beta subunit [K03043; EC 2.7.7.6]
* rpoC (HH1059_22320): DNA-directed RNA polymerase beta' subunit [K03046; EC 2.7.7.6]
* rpoA (HH1059_22020): DNA-directed RNA polymerase alpha subunit [K03040; EC 2.7.7.6]
* HH1059_23730: DNA-directed RNA polymerase omega subunit [K03060; EC 2.7.7.6]
